EMBL GEMs Actinopolymorpha alba DSM 45243: genome-scale metabolic model of Actinopolymorpha alba DSM 45243
Built automatically with CarveMe from the RefSeq genome (Machado et al. 2018, PMID 30192979).

The model has 1659 reactions, 1172 metabolites and 1034 genes. Metabolites by compartment: cytosol 844, extracellular space 165, periplasm 163.
The model file names no subsystems; reactions are grouped by the subsystem or pathway that their identifiers have in BiGG, VMH, KEGG or MetaCyc, so a group may be only a fragment of its pathway.

Subsystems (reactions, genes):
- Exchange and demand reactions: 164, 0
- Nucleotide Salvage Pathway: 118, 81
- Alternate Carbon Metabolism: 117, 128
- Cofactor and Prosthetic Group Biosynthesis: 116, 118
- Transport, Inner Membrane: 98, 60
- Cell Envelope Biosynthesis: 94, 46
- Glycerophospholipid metabolism: 85, 18
- Transport: 84, 105
- Transport, Outer Membrane Porin: 56, 1
- Membrane Lipid Metabolism: 51, 20
- Arginine and proline metabolism: 37, 37
- Transport, extracellular: 34, 19
- Inorganic Ion Transport and Metabolism: 32, 25
- Murein Recycling: 24, 13
- Purine and Pyrimidine Biosynthesis: 22, 29
- Glycolysis / Gluconeogenesis: 21, 40
- Valine, leucine, and isoleucine metabolism: 20, 24
- Tyrosine, Tryptophan, and Phenylalanine Metabolism: 20, 23
- Oxidative Phosphorylation: 20, 45
- Reactions with no subsystem: 18, 12
- Methionine Metabolism: 17, 13
- Histidine metabolism: 16, 18
- Carbohydrates and related molecules: 14, 10
- Threonine and Lysine Metabolism: 13, 27
- Folate Metabolism: 13, 15
- Pyruvate metabolism: 10, 15
- Glycine and Serine Metabolism: 10, 18
- Pentose phosphate pathway: 10, 16
- Fatty Acid Metabolism: 10, 6
- Membrane Metabolism: 10, 3
- Murein Biosynthesis: 10, 5
- Citric Acid Cycle: 9, 14
- Nitrogen metabolism: 9, 9
- Transport, Outer Membrane: 8, 1
- 4 hydroxyphenylacetate catabolism: 8, 8
- Anaplerotic Reactions: 8, 10
- Cysteine Metabolism: 7, 16
- Alanine and Aspartate Metabolism: 7, 9
- Sulfur metabolism: 7, 3
- Amino acids and related molecules: 7, 6
- Glutamate metabolism: 7, 8
- Tyrosine metabolism: 6, 5
- PHAs Metabolism: 6, 1
- Nucleotides and nucleic acids: 6, 2
- Aromatic Compounds Degradation, B Ketoadipate pathway: 6, 4
- Aromatic Compound degradation: 6, 6
- Lysine metabolism: 6, 4
- Central Metabolism: 6, 12
- Xylan Metabolism: 6, 2
- Lipids: 5, 3
- Redox Metabolism: 5, 6
- Polyprenyl Metabolism: 5, 2
- Valine, leucine and isoleucine degradation: 5, 2
- Vitamins and Cofactor Biosynthesis: 4, 4
- TCA cycle: 4, 5
- Amino Acid Metabolism: 4, 6
- Methylglyoxal Metabolism: 4, 10
- Pyrimidine metabolism: 4, 3
- Putative Transporters: 4, 1
- Galactose metabolism: 4, 3
- Glycine, serine, alanine, and threonine metabolism: 4, 4
- Fatty Acid Degradation: 3, 4
- Propanoate metabolism: 3, 6
- Butanoate metabolism: 3, 3
- Nucleotide Metabolism: 3, 3
- Purine metabolism: 3, 4
- Glycine, serine and threonine metabolism: 3, 3
- Starch and sucrose metabolism: 3, 3
- Other Amino Acid Metabolism: 3, 3
- Folate biosynthesis: 3, 1
- Fatty acid activation: 3, 3
- Fructose and mannose metabolism: 3, 5
- Phosphate and sulfur: 3, 1
- Membrane bioenergetics: 3, 4
- Glyoxylate and dicarboxylate metabolism: 3, 8
- Glyoxylate Metabolism: 3, 2
- Mannan Metabolism: 3, 1
- Glycolysis: 2, 2
- Nucleotides: 2, 3
- Purine synthesis: 2, 1
- Glycerolipid metabolism: 2, 3
- Alternate Carbon and Nitrogen source, Amines and Polyamines Metabolism: 2, 2
- Riboflavin metabolism: 2, 1
- Energy Metabolism: 2, 3
- Glucan Metabolism: 2, 2
- Glutathione metabolism: 2, 2
- Channel-type facilitator: 2, 2
- Laminarine Metabolism: 2, 2
- NAD Metabolism: 2, 2
- Biomass and maintenance functions: 2, 3
- Gluconeogenesis: 2, 3
- Respiration: 2, 2
- Cofactor Metabolism: 2, 2
- Benzoate degradation: 1, 2
- Pentose and glucuronate interconversions: 1, 1
- Aminosugars metabolism: 1, 1
- IMP Biosynthesis: 1, 3
- Ubiquinone Biosynthesis: 1, 1
- Starch metabolism: 1, 1
- Urea cycle/amino group metabolism: 1, 1
- Other function: 1, 1
- UTP/CTP de novo Synthesis: 1, 1
- Phenylacetyl-CoA pathway: 1, 3
- Fatty acid synthesis: 1, 0
- Methane metabolism: 1, 2
- Respiratory chain: 1, 2
- One carbon pool by folate: 1, 1
- Glycogen Metabolism: 1, 1
- Terpenoid backbone biosynthesis: 1, 1
- Citrate cycle (TCA cycle): 1, 1
- Inositol phosphate metabolism: 1, 3
- 1 2 Propanediol Catabolism: 1, 1
- Inositol Metabolism: 1, 1
- Nicotinate and nicotinamide metabolism: 1, 1
- Other: 1, 0
- Photorespiration/Glyoxylate Degredation: 1, 1
- Aromatic Acid Breakdown: 1, 1
- Phenylalanine metabolism: 1, 5
- CoA Biosynthesis: 1, 1
- Calvin cycle/Pentose phosphate pathway: 1, 1
- Vitamin B6 metabolism: 1, 1
- Pyridoxine Metabolism: 1, 1
- Raffinose Metabolism: 1, 1
- Alternate Carbon source: 1, 1
- Carbon fixation: 1, 2
- Secondary transporters: 1, 0
- Oxidoreduction of electron transfer metabolites: 1, 1
- Lipopolysaccharide biosynthesis: 1, 0
- Cofactor and Prosthetic Group Metabolism: 1, 4
- Tryptophan metabolism: 1, 3
- Aminosugar metabolism: 1, 2

Biomass reaction Biomass reaction: 0.000215957 10-Formyltetrahydrofolate + 0.497466 L-Alanine + 0.000215957 S-Adenosyl-L-methionine + 0.286451 L-Arginine + 0.233442 L-Asparagine + 0.233442 L-Aspartate + 52.4155 ATP + 0.00504062 Calcium + 0.00504062 Chloride + 0.000557809 Coenzyme A + 9.68419e-05 Co2+ + 0.129292 CTP + 0.000686609 Cu2+ + 0.0886878 L-Cysteine + 0.0253397 DATP + 0.0261638 DCTP + 0.0261638 DGTP + 0.0253397 DTTP + 0.000215957 Flavin adenine dinucleotide oxidized + 0.00650293 Fe2+ + 0.00756142 Fe3+ + 0.254849 L-Glutamine + 0.254849 L-Glutamate + 0.59329 Glycine + 0.208303 GTP + 47.0666 H2O + 0.0917461 L-Histidine + 0.281354 L-Isoleucine + 0.189029 Potassium + 0.436303 L-Leucine + 0.332324 L-Lysine + 0.148832 L-Methionine + 0.00840103 Magnesium + 0.000215957 5,10-Methylenetetrahydrofolate + 0.000669178 Mn2+ + 9.68419e-05 Menaquinol 8 + 0.00177318 Nicotinamide adenine dinucleotide + 0.000432883 Nicotinamide adenine dinucleotide phosphate + 0.179414 L-Phenylalanine + 0.214074 L-Proline + 0.000215957 Pyridoxal 5'-phosphate + 0.000215957 Riboflavin + 0.208977 L-Serine + 0.004201 Sulfate + 0.000215957 5,6,7,8-Tetrahydrofolate + 0.000215957 Thiamine diphosphate + 0.245675 L-Threonine + 0.0550478 L-Tryptophan + 0.133541 L-Tyrosine + 0.0968419 Undecaprenyl-diphospho-N-acetylmuramoyl-(N-acetylglucosamine)-L-ala-D-glu-meso-2,6-diaminopimeloyl-D-ala-D-ala + 0.139553 UTP + 0.409798 L-Valine + 0.000330231 Zinc => 52.2462 ADP + 52.2462 H+ + 52.242 Phosphate + 0.749462 Diphosphate